# Predicted complex BEX4-CCL3-HOXC6-HS3ST3B1 and others
Organism: Homo sapiens
Complex Portal accession: CPX-22457

Components:
- SLIT3 (Slit homolog 3 protein, UniProt O75094)
- HOXC6 (Homeobox protein Hox-C6, UniProt P09630)
- CCL3 (C-C motif chemokine 3, UniProt P10147)
- NDNF (Protein NDNF, UniProt Q8TB73)
- BEX4 (Protein BEX4, UniProt Q9NWD9)
- HS3ST3B1 (Heparan sulfate glucosamine 3-O-sulfotransferase 3B1, UniProt Q9Y662)

hu.MAP: huMAP3_07279.1
Evidence: machine learning method evidence used in automatic assertion (ECO:0008004)